Ether lipid metabolism - Pectobacterium carotovorum subsp. carotovorum PCC21
KEGG pathway pcc00565
Organism: Pectobacterium carotovorum subsp. carotovorum PCC21 (Prokaryotes > Bacteria > Enterobacteria > Pectobacterium)
Projected from a reference pathway through KEGG orthologs, so not all of it need apply to this organism.
Class: Metabolism > Lipid metabolism

## Reactions
* O-1-Alk-1-enyl-2-acyl-sn-glycero-3-phosphoethanolamine => 1-(1-Alkenyl)-sn-glycero-3-phosphoethanolamine. O-1-Alk-1-enyl-2-acyl-sn-glycero-3-phosphoethanolamine + H2O <=> 1-(1-Alkenyl)-sn-glycero-3-phosphoethanolamine + Carboxylate (R07379, EC 3.1.1.4). Catalysed by phospholipase A1/A2: PCC21_039510.
* 1-Radyl-2-acyl-sn-glycero-3-phosphocholine => 1-Organyl-2-lyso-sn-glycero-3-phosphocholine. 1-Radyl-2-acyl-sn-glycero-3-phosphocholine + H2O <=> 1-Organyl-2-lyso-sn-glycero-3-phosphocholine + Carboxylate (R07387, EC 3.1.1.4). Catalysed by phospholipase A1/A2: PCC21_039510.
